A KEGG organism pathway
Organism: Rhizobium favelukesii (Prokaryotes > Bacteria > Alphaproteobacteria > Rhizobium)
Derived from the reference map by orthology, which does not show that the pathway is active here.

Reactions
- D-Glucose 1-phosphate => dTDP-glucose. dTTP + D-Glucose 1-phosphate <=> Diphosphate + dTDP-glucose (R02328, EC 2.7.7.24). Catalysed by glucose-1-phosphate thymidylyltransferase: rmlA (LPU83_pLPU83d0157).
- dTDP-glucose => dTDP-4-oxo-6-deoxy-D-glucose. dTDP-glucose <=> dTDP-4-oxo-6-deoxy-D-glucose + H2O (R06513, EC 4.2.1.46). Catalysed by dTDP-glucose 4,6-dehydratase: rfbB (LPU83_pLPU83d0159).

Compounds on the reference map, across all species
D-Glucose 1-phosphate; dTDP-glucose; dTDP-4-amino-4,6-dideoxy-D-glucose; Acarbose; dTDP-4-oxo-6-deoxy-D-glucose; Validamycin A; 2-epi-5-epi-Valiolone; 2-epi-5-epi-Valiolone 7-phosphate; 5-epi-Valiolone 7-phosphate; 5-epi-Valiolone; 2-Keto-5-epi-valiolone; Valienone; Valienone 7-phosphate; Salbostatin; Cetoniacytone A; Validoxylamine A; alpha-D-Sedoheptulopyranose 7-phosphate; Acarbose 7IV-phosphate; 5-epi-Valiolol 7-phosphate; 1-epi-Valienol 7-phosphate; 1,7-Diphospho-1-epi-valienol; NDP-1-epi-valienol 7-phosphate; dTDP-acarviose-7-phosphate; 1-epi-Valienol 1-phosphate; NDP-1-epi-valienol; Salbostatin 6'-phosphate; Validamine 7-phosphate; Validone 7-phosphate; Validoxylamine A 7'-phosphate; 2-Amino-5-epi-valiolone; 2-Aminovalienone; Cetoniacytone B; Validamycin B; Valienol 1-phosphate; GDP-valienol; Valienol 7-phosphate

The pathway described above: Acarbose and validamycin biosynthesis - Rhizobium favelukesii
KEGG pathway rhl00525
Class: Metabolism > Biosynthesis of other secondary metabolites

Related pathways
- Pentose phosphate pathway; Amino sugar and nucleotide sugar metabolism
